Organism: Phreatobacter aquaticus. Proteins placed by automatic annotation (unreviewed entries).

Sub-pathway: malonyl-CoA from acetyl-CoA
Step 1 of 1: biotin carboxylase (EC 6.3.4.14). Genes: accC (E8L99_16060, A0A4D7QU34)
  N(6)-biotinyl-L-lysyl-[protein] + hydrogencarbonate + ATP = N(6)-carboxybiotinyl-L-lysyl-[protein] + ADP + phosphate + H(+) [RHEA:13501]
Step 1 of 1: acetyl-CoA carboxytransferase (EC 2.1.3.15). Genes: accA (E8L99_04110, A0A4D7QLH8), accD (E8L99_13645, A0A4D7QML8)
  N(6)-carboxybiotinyl-L-lysyl-[protein] + acetyl-CoA = N(6)-biotinyl-L-lysyl-[protein] + malonyl-CoA [RHEA:54728]

Not placed at a step:
Other members. Genes: E8L99_09165 (A0A4D7QJM2)

Pathway: malonyl-CoA biosynthesis (lipid metabolism) in Phreatobacter aquaticus.
